EMBL GEMs Coraliomargarita akajimensis DSM 45221: Reactions with no subsystem
Organism: Coraliomargarita akajimensis DSM 45221
12 reactions and 9 genes.

1. Cysteine transaminase irreversible, EC 2.6.1.3
   L-Glutamate + Mercaptopyruvate → 2-Oxoglutarate + L-Cysteine  (cytosol)

2. SCYSSL
   2 Reduced glutathione + S-Sulfo-L-cysteine ⇌ L-Cysteine + Oxidized glutathione + H+ + Sulfite  (cytosol)

3. Biomass reaction
   0.000215957 10-Formyltetrahydrofolate + 0.497466 L-Alanine + 0.000215957 S-Adenosyl-L-methionine + 0.286451 L-Arginine + 0.233442 L-Asparagine + 0.233442 L-Aspartate + 52.4155 ATP + 0.00504062 Calcium + 0.00504062 Chloride + 0.000557809 Coenzyme A + 9.68419e-05 Co2+ + 0.129292 CTP + 0.000686609 Cu2+ + 0.0886878 L-Cysteine + 0.0253397 DATP + 0.0261638 DCTP + 0.0261638 DGTP + 0.0253397 DTTP + 0.000215957 Flavin adenine dinucleotide oxidized + 0.00650293 Fe2+ + 0.00756142 Fe3+ + 0.254849 L-Glutamine + 0.254849 L-Glutamate + 0.59329 Glycine + 0.208303 GTP + 47.0666 H2O + 0.0917461 L-Histidine + 0.281354 L-Isoleucine + 0.189029 Potassium + 0.436303 L-Leucine + 0.332324 L-Lysine + 0.148832 L-Methionine + 0.00840103 Magnesium + 0.000215957 5,10-Methylenetetrahydrofolate + 0.000669178 Mn2+ + 9.68419e-05 Menaquinol 8 + 0.00177318 Nicotinamide adenine dinucleotide + 0.000432883 Nicotinamide adenine dinucleotide phosphate + 0.179414 L-Phenylalanine + 0.214074 L-Proline + 0.000215957 Pyridoxal 5'-phosphate + 0.000215957 Riboflavin + 0.208977 L-Serine + 0.004201 Sulfate + 0.000215957 5,6,7,8-Tetrahydrofolate + 0.000215957 Thiamine diphosphate + 0.245675 L-Threonine + 0.0550478 L-Tryptophan + 0.133541 L-Tyrosine + 0.0968419 Undecaprenyl-diphospho-N-acetylmuramoyl-(N-acetylglucosamine)-L-ala-D-glu-meso-2,6-diaminopimeloyl-D-ala-D-ala + 0.139553 UTP + 0.409798 L-Valine + 0.000330231 Zinc → 52.2462 ADP + 52.2462 H+ + 52.242 Phosphate + 0.749462 Diphosphate  (cytosol)

4. NAD(P)H-flavin oxidoreductase, EC 1.5.1.39
   Reduced FMN + Nicotinamide adenine dinucleotide phosphate → FMN + H+ + Nicotinamide adenine dinucleotide phosphate - reduced  (cytosol)

5. Glutaredoxin reductase, EC 1.8.4.2
   Glutaredoxin (oxidized) + 2 Reduced glutathione → Glutaredoxin (reduced) + Oxidized glutathione  (cytosol)
   Genes: WP_013042415.1

6. IMP cyclohydrolase, EC 3.5.4.10
   5-Formamido-1-(5-phospho-D-ribosyl)imidazole-4-carboxamide → H2O + IMP  (cytosol)
   Genes: WP_013043031.1

7. Acetohydroxy acid isomeroreductase, EC 1.1.1.86
   (S)-2-Acetolactate + H+ + Nicotinamide adenine dinucleotide phosphate - reduced → (R)-2,3-Dihydroxy-3-methylbutanoate + Nicotinamide adenine dinucleotide phosphate  (cytosol)
   Genes: WP_041745645.1

8. 3-ketoacyl-CoA thiolase, EC 2.3.1.9
   3-Oxohexadecanoyl-CoA + Coenzyme A → Acetyl-CoA + Tetradecanoyl-CoA (n-C14:0CoA)  (cytosol)

9. Phosphoglycerate kinase
   3-Phospho-D-glyceroyl phosphate + ADP ⇌ 3-Phospho-D-glycerate + ATP  (cytosol)
   Genes: WP_013044721.1

10. Phosphoglycerate mutase, EC 5.4.2.12
   3-Phospho-D-glycerate ⇌ D-Glycerate 2-phosphate  (cytosol)
   Genes: WP_041745563.1

11. Oxygen Independent coproporphyrinogen-III oxidase
   2 S-Adenosyl-L-methionine + Coproporphyrinogen III + 2 Nicotinamide adenine dinucleotide phosphate - reduced + 2 Ferredoxin (oxidized form 4:2) → 2 CO2 + 2 5'-Deoxyadenosine + 2 H+ + 2 L-Methionine + 2 Nicotinamide adenine dinucleotide phosphate + Protoporphyrinogen IX + 2 Ferredoxin (reduced form 4:2)  (cytosol)
   Genes: WP_013042944.1

12. Nitrogenase
   16 ATP + 16 H2O + 4 Ferredoxin (reduced form 4:2) + Nitrogen → 16 ADP + 6 H+ + H2 + 2 Ammonium + 16 Phosphate + 4 Ferredoxin (oxidized form 4:2)  (cytosol)
   Genes: WP_013044572.1 and WP_013044573.1 and WP_013044574.1